Pyridoxal 5'-phosphate biosynthesis in Saccharopolyspora aridisoli

Class: Cofactor biosynthesis. Proteins placed by automatic annotation (unreviewed entries).

Member: pyridoxal 5'-phosphate synthase (glutamine hydrolyzing) (EC 4.3.3.6). Genes: pdxS (E1161_23220, A0A4V2Y6P1)
  aldehydo-D-ribose 5-phosphate + D-glyceraldehyde 3-phosphate + L-glutamine = pyridoxal 5'-phosphate + L-glutamate + phosphate + 3 H2O + H(+) [RHEA:31507]
Member: pyridoxal 5'-phosphate synthase (glutamine hydrolyzing) (EC 4.3.3.6); glutaminase (EC 3.5.1.2). Genes: pdxT (E1161_23215, A0A4R4UI83)
  aldehydo-D-ribose 5-phosphate + D-glyceraldehyde 3-phosphate + L-glutamine = pyridoxal 5'-phosphate + L-glutamate + phosphate + 3 H2O + H(+) [RHEA:31507]
  L-glutamine + H2O = L-glutamate + NH4(+) [RHEA:15889]
